A KEGG organism pathway
Organism: Ostreococcus lucimarinus (Eukaryotes > Plants > Green algae > Mamiellophyceae)
Projected from a reference pathway through KEGG orthologs, so not all of it need apply to this organism.

Reactions:
* L-Methionine => S-Adenosyl-L-methionine. Orthophosphate + Diphosphate + S-Adenosyl-L-methionine <=> ATP + L-Methionine + H2O (R00177, EC 2.5.1.6). Catalysed by S-adenosylmethionine synthetase: OSTLU_27381, OSTLU_47517.
* cis-beta-D-Glucosyl-2-hydroxycinnamate => cis-2-Hydroxycinnamate. cis-beta-D-Glucosyl-2-hydroxycinnamate + H2O <=> cis-2-Hydroxycinnamate + D-Glucose (R04998, EC 3.2.1.21). Catalysed by beta-glucosidase: OSTLU_2583.
* 3-Dehydroshikimate => 3,5-Dehydroshikimate. 3-Dehydroshikimate + NADP+ <=> 3,5-Dehydroshikimate + NADPH + H+ (R12885, EC 1.1.1.25). Catalysed by 3-dehydroquinate dehydratase / shikimate dehydrogenase: OSTLU_39392.

Name of this pathway: Biosynthesis of various plant secondary metabolites - Ostreococcus lucimarinus
KEGG pathway olu00999
Class: Metabolism > Biosynthesis of other secondary metabolites
